# Mannose type O-glycan biosynthesis - Microbacterium oleivorans
KEGG pathway moo00515
Organism: Microbacterium oleivorans (Prokaryotes > Bacteria > Actinomycetota > Microbacterium)
Derived from the reference map by orthology, which does not show that the pathway is active here.
Class: Metabolism > Glycan biosynthesis and metabolism

Reactions:
  Dolichyl phosphate D-mannose + [Protein]-L-serine => (Man)1 (Ser/Thr)1. Dolichyl phosphate D-mannose + [Protein]-L-serine <=> Dolichyl phosphate + G13027 (R07620, EC 2.4.1.109). Catalysed by dolichyl-phosphate-mannose-protein mannosyltransferase: pmt (BWL13_01838).
